A pathway in Equus caballus.

Steps of the pathway:
- SIRT3 -> (PRKAB1, PRKAB2, PRKAA1, PRKAA2)
- SIRT3 -> CREB1
- CREB1 -> PPARGC1A
- PPARGC1A -> PPARGC1A
- (PRKAG3, PRKAG1, PRKAG2) -> PPARGC1A
- CAMK2G -> (MEF2D, MEF2A, MEF2B, MEF2C)
- (MEF2D, MEF2A, MEF2B, MEF2C) binds CREB1:PPARGC1A:ATF2 complex
- (MEF2D, MEF2A, MEF2B, MEF2C) binds PPARGC1A
- PPARGC1A -> ESRRA
- ESRRA -> PPARGC1A
- ESRRA -> Unknown transcription factors
- Unknown transcription factors drives transcription or translation of GABPA
- GABPA -> PPARGC1A
- GABPA binds PPARGC1A
- MAPK14 -| MYBBP1A (GGT6)
- MAPK14 -> (MEF2D, MEF2A, MEF2B, MEF2C)
- MYBBP1A (GGT6) -| CREB1:PPARGC1A:ATF2 complex
- MYBBP1A (GGT6) -> CREB1:PPARGC1A:ATF2 complex
- MYBBP1A (GGT6) -> (MEF2D, MEF2A, MEF2B, MEF2C)
- PPARGC1A -> PPARGC1A (catalysed by GSK3B)
- (PPP3CA, PPP3R1, PPP3CB, PPP3CC, PPP3R2) -> (MEF2D, MEF2A, MEF2B, MEF2C)
- FOXO3 -> FOXO3
- FOXO3 -> Muscular atrophy
- SIRT1 -> PPARGC1A (also taking part, side not shown in the drawing: Acetyl)
- ATF2 drives transcription or translation of PPARGC1A
- CAMK4 -> CREB1
- PPARGC1A -| FOXO3
- PPARGC1A is linked to FOXO1
- HDAC1 -> HDAC1 (catalysed by CAMK4)
- HDAC1 -| (MEF2D, MEF2A, MEF2B, MEF2C)
- Unknown transcription factors drives transcription or translation of (TFB1M, TFB2M, TFAM)
- Unknown transcription factors drives transcription or translation of NRF1
- NRF1 binds PPARGC1A
- NRF1 binds PPRC1
- Unknown transcription factors drives transcription or translation of (TFAM, TFB2M, TFB1M)
- Unknown transcription factors drives transcription or translation of (TFB1M, TFB2M)
- EP300:PPARG:PPARGC1A:MED1:NCOA1 complex drives transcription or translation of Transcription nuclear encoded genes
- PPARA:PPARD complex drives transcription or translation of UCP3
- PPARGC1A drives transcription or translation of Post-transcriptional modification (promoted by PRMT1)
- Unknown Transcription Factors drives transcription or translation of UCP2
- PPARG:RXRA:PPARA:PPARGC1A complex drives transcription or translation of Genes of mitochondrial fatty acid oxidation enzymes
- Unknown transcription factors drives transcription or translation of PPARGC1A

Also drawn, without a connecting line: PPARGC1A; PPARGC1B; PPARA; PPARD; PPARG

Gene products (47): PPARG, TFAM, PPP3CA, PPARGC1A, PPARA, PPP3R1, PPP3CB, PRKAG3, EP300, GSK3B, PRKAB1, RXRA, PPARD, TFB1M, MEF2D, CREB1, PRKAB2, TFB2M, UCP2, NRF1, PRKAA1, MAPK14, MEF2A, FOXO1, GABPA, HDAC1, MEF2B, ESRRA, GGT6, FOXO3, PRKAG1, ATF2, CAMK4, MEF2C, PPRC1, MED1, PPP3CC, SIRT1, UCP3, PPARGC1B, CAMK2G, PRMT1, SIRT3, PRKAG2, PPP3R2, PRKAA2, NCOA1

Small molecules: Acetyl

Pathway name: Energy metabolism
Organism: Equus caballus. WikiPathways WP1541.
This pathway was inferred from Homo sapiens pathway WP1541.gpml (WP1541_r141630) with a 86.0% conversion rate.
Classified as: energy metabolic pathway

"The PPARGC1A protein is a transcriptional coactivator that regulates the genes involved in energy metabolism. This protein interacts with the nuclear receptor PPARG, which permits the interaction of this protein with multiple transcription factors. This protein can interact with, and regulate the activities of, cAMP response element binding protein (CREB) and nuclear respiratory factors (NRFs). It provides a direct link between external physiological stimuli and the regulation of mitochondrial  biogenesis, and is a major factor that regulates muscle fiber type determination. This protein may be also involved in controlling blood pressure, regulating cellular cholesterol homoeostasis, and the development of obesity." 
Description source: Wikipedia

Proteins on this pathway have targeted assays available via the CPTAC Assay Portal

Diagram labels: CYTOPLASM; NUCLEUS; Imported to mitochondria; Pre-initiation complex
Notes on components:
- Acetyl: Changed ID to acetyl leaving group.